A KEGG organism pathway
Organism: Microbacterium schleiferi (Prokaryotes > Bacteria > Actinomycetota > Microbacterium)
Derived from the reference map by orthology, which does not show that the pathway is active here.

[Reaction sequence 1]
Step 1: 3-Methyl-2-oxobutanoic acid + Acetyl-CoA => alpha-Isopropylmalate. alpha-Isopropylmalate + CoA <=> Acetyl-CoA + 3-Methyl-2-oxobutanoic acid + H2O (R01213, EC 2.3.3.13). Catalysed by 2-isopropylmalate synthase: leuA (IT882_08305).
Step 2: alpha-Isopropylmalate <=> (2R,3S)-3-Isopropylmalate. alpha-Isopropylmalate <=> 2-Isopropylmaleate + H2O (R03968, EC 4.2.1.33). Catalysed by 3-isopropylmalate/(R)-2-methylmalate dehydratase large subunit: leuC (IT882_09310); 3-isopropylmalate/(R)-2-methylmalate dehydratase small subunit: leuD (IT882_09305). Then: (2R,3S)-3-Isopropylmalate <=> 2-Isopropylmaleate + H2O (R04001, EC 4.2.1.33). Catalysed by 3-isopropylmalate/(R)-2-methylmalate dehydratase large subunit: leuC; 3-isopropylmalate/(R)-2-methylmalate dehydratase small subunit: leuD.
Step 3: (2R,3S)-3-Isopropylmalate => 4-Methyl-2-oxopentanoate. (2R,3S)-3-Isopropylmalate + NAD+ <=> (2S)-2-Isopropyl-3-oxosuccinate + NADH + H+ (R04426, EC 1.1.1.85). Catalysed by 3-isopropylmalate dehydrogenase: IT882_09675. Then: 4-Methyl-2-oxopentanoate + CO2 <=> (2S)-2-Isopropyl-3-oxosuccinate (R01652). Non-enzymatic.

[Reaction sequence 2 (genes listed for only part of it)]
Step 1: Pyruvate => (S)-2-Acetolactate. (S)-2-Acetolactate + CO2 <=> 2 Pyruvate (R00226, EC 2.2.1.6). Catalysed by acetolactate synthase I/III small subunit: ilvN (IT882_09710).
Step 2: (S)-2-Acetolactate <=> 3-Hydroxy-3-methyl-2-oxobutanoic acid (R05071, EC 1.1.1.86). Catalysed by ketol-acid reductoisomerase: ilvC (IT882_09705).
Step 3: 3-Hydroxy-3-methyl-2-oxobutanoic acid <=> (R)-2,3-Dihydroxy-3-methylbutanoate. (R)-2,3-Dihydroxy-3-methylbutanoate + NADP+ <=> 3-Hydroxy-3-methyl-2-oxobutanoic acid + NADPH + H+ (R04440, EC 1.1.1.86). Catalysed by ketol-acid reductoisomerase: ilvC.
  Alternative to steps 2-3: (S)-2-Acetolactate => (R)-2,3-Dihydroxy-3-methylbutanoate. (R)-2,3-Dihydroxy-3-methylbutanoate + NADP+ <=> (S)-2-Acetolactate + NADPH + H+ (R04439, EC 1.1.1.86). Catalysed by ketol-acid reductoisomerase: ilvC.
Step 4: (R)-2,3-Dihydroxy-3-methylbutanoate => 3-Methyl-2-oxobutanoic acid. Reaction R04441. No gene is listed for this step.
Step 5: 3-Methyl-2-oxobutanoic acid => L-Valine. L-Valine + 2-Oxoglutarate <=> 3-Methyl-2-oxobutanoic acid + L-Glutamate (R01214, EC 2.6.1.42). Catalysed by branched-chain amino acid aminotransferase: IT882_09670.
Step 6: New starting compound: 2-Oxobutanoate => (S)-2-Aceto-2-hydroxybutanoate. Pyruvate + 2-Oxobutanoate <=> (S)-2-Aceto-2-hydroxybutanoate + CO2 (R08648, EC 2.2.1.6). Catalysed by acetolactate synthase I/III small subunit: ilvN.
Step 7: (S)-2-Aceto-2-hydroxybutanoate <=> (R)-3-Hydroxy-3-methyl-2-oxopentanoate (R05069, EC 1.1.1.86). Catalysed by ketol-acid reductoisomerase: ilvC.
Step 8: (R)-3-Hydroxy-3-methyl-2-oxopentanoate <=> (R)-2,3-Dihydroxy-3-methylpentanoate. (R)-2,3-Dihydroxy-3-methylpentanoate + NADP+ <=> (R)-3-Hydroxy-3-methyl-2-oxopentanoate + NADPH + H+ (R05068, EC 1.1.1.86). Catalysed by ketol-acid reductoisomerase: ilvC.
Step 9: (R)-2,3-Dihydroxy-3-methylpentanoate => (S)-3-Methyl-2-oxopentanoic acid. Reaction R05070. No gene is listed for this step.
Step 10: (S)-3-Methyl-2-oxopentanoic acid => L-Isoleucine. L-Isoleucine + 2-Oxoglutarate <=> (S)-3-Methyl-2-oxopentanoic acid + L-Glutamate (R02199, EC 2.6.1.42). Catalysed by branched-chain amino acid aminotransferase: IT882_09670.

[Reaction sequence 3 (genes listed for only part of it)]
Step 1: Pyruvate => (R)-2-Methylmalate. Reaction R07399. No gene is listed for this step.
Step 2: (R)-2-Methylmalate => 2-Methylmaleate. (R)-2-Methylmalate <=> 2-Methylmaleate + H2O (R03896, EC 4.2.1.35). Catalysed by 3-isopropylmalate/(R)-2-methylmalate dehydratase large subunit: leuC; 3-isopropylmalate/(R)-2-methylmalate dehydratase small subunit: leuD.
Step 3: 2-Methylmaleate => D-erythro-3-Methylmalate. 2-Methylmaleate + H2O <=> D-erythro-3-Methylmalate (R03898, EC 4.2.1.35). Catalysed by 3-isopropylmalate/(R)-2-methylmalate dehydratase large subunit: leuC; 3-isopropylmalate/(R)-2-methylmalate dehydratase small subunit: leuD.
Step 4: D-erythro-3-Methylmalate => 2-Oxobutanoate. 2-Oxobutanoate + CO2 + NADH + H+ <=> D-erythro-3-Methylmalate + NAD+ (R00994, EC 1.1.1.85). Catalysed by 3-isopropylmalate dehydrogenase: IT882_09675.

[Further reactions]
  L-Threonine => 2-Oxobutanoate. L-Threonine <=> 2-Oxobutanoate + Ammonia (R00996, EC 4.3.1.19). Catalysed by threonine dehydratase: IT882_10775.
  3-Methyl-2-oxobutanoic acid <=> L-Valine. L-Valine + Pyruvate <=> 3-Methyl-2-oxobutanoic acid + L-Alanine (R01215, EC 2.6.1.66). Catalysed by alanine-synthesizing transaminase: IT882_03915.
  L-Leucine <=> 4-Methyl-2-oxopentanoate. L-Leucine + 2-Oxoglutarate <=> 4-Methyl-2-oxopentanoate + L-Glutamate (R01090, EC 2.6.1.42). Catalysed by branched-chain amino acid aminotransferase: IT882_09670.

[Compounds on the reference map, across all species]
Pyruvate; Acetyl-CoA; 2-Oxobutanoate; L-Leucine; 3-Methyl-2-oxobutanoic acid; L-Valine; L-Threonine; 4-Methyl-2-oxopentanoate; L-Isoleucine; (S)-3-Methyl-2-oxopentanoic acid; 2-Methylmaleate; alpha-Isopropylmalate; (R)-2-Methylmalate; 2-Isopropylmaleate; 3-Hydroxy-3-methyl-2-oxobutanoic acid; (2S)-2-Isopropyl-3-oxosuccinate; (R)-2,3-Dihydroxy-3-methylbutanoate; (2R,3S)-3-Isopropylmalate; (S)-2-Aceto-2-hydroxybutanoate; (R)-2,3-Dihydroxy-3-methylpentanoate; (S)-2-Acetolactate; D-erythro-3-Methylmalate; (R)-3-Hydroxy-3-methyl-2-oxopentanoate

The pathway described above: Valine, leucine and isoleucine biosynthesis - Microbacterium schleiferi
KEGG pathway msf00290
Class: Metabolism > Amino acid metabolism

[Modules complete in this genome]
  Leucine biosynthesis, 2-oxoisovalerate => 2-oxoisocaproate (M00432)

[Related pathways]
  Glycine, serine and threonine metabolism; Valine, leucine and isoleucine degradation; Pyruvate metabolism
